A KEGG organism pathway
Organism: Alkalicella caledoniensis (Prokaryotes > Bacteria > Clostridia > Alkalicella)
Projected from a reference pathway through KEGG orthologs, so not all of it need apply to this organism.

Reaction sequence 1
1. L-Serine => O-Acetyl-L-serine. L-Serine + Acetyl-CoA <=> O-Acetyl-L-serine + CoA (R00586, EC 2.3.1.30). Catalysed by serine O-acetyltransferase: cysE (HYG86_08440).
2. O-Acetyl-L-serine + Hydrogen sulfide => L-Cysteine. O-Acetyl-L-serine + Hydrogen sulfide <=> L-Cysteine + Acetate (R00897, EC 2.5.1.47). Catalysed by cysteine synthase: cysK (HYG86_16685), HYG86_02775.

Further reactions
* 3'-Phosphoadenylyl sulfate => Adenylyl sulfate. 3'-Phosphoadenylyl sulfate + H2O <=> Adenylyl sulfate + Orthophosphate (R00508, EC 3.1.3.7). Catalysed by bifunctional oligoribonuclease and PAP phosphatase NrnA: HYG86_06925, HYG86_17635.
* L-Homocysteine => Hydrogen sulfide. L-Homocysteine + H2O <=> Hydrogen sulfide + Ammonia + 2-Oxobutanoate (R01283, EC 4.4.1.2). Catalysed by cystathionine gamma-lyase / homocysteine desulfhydrase: HYG86_02780.

The pathway described above: Sulfur metabolism - Alkalicella caledoniensis
KEGG pathway acae00920
Class: Metabolism > Energy metabolism

Modules complete in this genome
* Cysteine biosynthesis, serine => cysteine (M00021)
